Phytohormone action > strigolactone > biosynthesis > carotenoid isomerase (DWARF27)
Allium sativum, MapMan bin assignment (PLAZA 5.0)

Identifier: 11.9.1.1
Parent bin: Phytohormone action > strigolactone > biosynthesis

Genes assigned to this bin (1):
- Asa6G06429
